1-deoxy-D-xylulose 5-phosphate biosynthesis in Flagellimonas allohymeniacidonis

Class: Metabolic intermediate biosynthesis. Proteins placed by automatic annotation (unreviewed entries).

Sub-pathway: 1-deoxy-D-xylulose 5-phosphate from D-glyceraldehyde 3-phosphate and pyruvate
Step 1 of 1: 1-deoxy-D-xylulose-5-phosphate synthase (EC 2.2.1.7). Genes: dxs (EW142_11940, A0A4Q8QG93)
  D-glyceraldehyde 3-phosphate + pyruvate + H(+) = 1-deoxy-D-xylulose 5-phosphate + CO2 [RHEA:12605]
